Organism: Setaria viridis
Source: MapMan bin assignment (PLAZA 5.0)

Genes assigned to this bin (13):
- LOC117838376 (nuclear transcription factor Y subunit B-3)
- LOC117842400 (nuclear transcription factor Y subunit B-3)
- LOC117846964 (nuclear transcription factor Y subunit B-4)
- LOC117849779 (nuclear transcription factor Y subunit B)
- LOC117855152 (nuclear transcription factor Y subunit B-1)
- LOC117856070 (nuclear transcription factor Y subunit B-3)
- LOC117856358 (nuclear transcription factor Y subunit B-1)
- LOC117858735 (transcriptional activator hap3)
- LOC117862005 (nuclear transcription factor Y subunit B-11)
- LOC117864651 (uncharacterized LOC117864651)
- Sevir.4G191800
- Sevir.4G191900
- Sevir.4G192000

MapMan bin: RNA biosynthesis > transcriptional regulation > NF-Y transcription factor complex > component NF-YB
Identifier: 15.5.49.2
Parent bin: RNA biosynthesis > transcriptional regulation > NF-Y transcription factor complex
